EMBL GEMs Niveispirillum irakense DSM 11586: Carbohydrates and related molecules
Organism: Niveispirillum irakense DSM 11586
13 reactions and 5 genes.
The model file names no subsystems; reactions are grouped by the subsystem or pathway that their identifiers have in BiGG, VMH, KEGG or MetaCyc, so a group may be only a fragment of its pathway.

- H2O + NAD+ + Propanal => 2 H+ + NADH + Propionate (n-C3:0) in the cytosol. Aldehyde dehydrogenase  propanal  NAD, encoded by WP_029013530.1.
- H2O + NAD+ + Aminoacetaldehyde => Glycine + H+ + NADH in the cytosol. Aldehyde dehydrogenase  aminoacetaldehyde  NAD, encoded by WP_029013530.1.
- H2O + NAD+ + Hexanal => 2 H+ + Hexanoate (n-C6:0) + NADH in the cytosol. Aldehyde dehydrogenase  hexanal  NAD (EC 1.2.1.3, 1.2.1.36, 1.2.1.48), encoded by WP_029013530.1.
- H2O + Cellobiose => 2 D-Glucose in the extracellular space. Beta glucosidase  cellobiose (EC 3.2.1.21, 3.2.1.74), encoded by WP_029013155.1.
- H2O + Alpha Methyl D glucoside => D-Glucose + Methanol in the extracellular space. Beta glucosidase  methyl alpha D glucoside (EC 3.2.1.21), encoded by WP_029013155.1.
- H2O + Beta Methylglucoside => D-Glucose + Methanol in the extracellular space. Beta glucosidase (EC 3.2.1.21), encoded by WP_029013155.1.
- H2O + Formamide => Formate + Ammonium in the cytosol. FORAMD (EC 3.5.1.49), encoded by WP_051329723.1.
- ATP + 2-Inosose => ADP + Dihydroxyacetone phosphate + 2 H+ + Malonate semialdehyde in the cytosol. Inositol catabolic reactions  lumped, no gene assigned.
- 3 H2O + Alpha L Arabinan => 3 L-Arabinose in the extracellular space. Alpha N arabinofuranosidase, encoded by WP_029014818.1.
- 2-Methylcitrate <=> Methylisocitrate in the cytosol. Methyl cis aconitase, no gene assigned.
- 2 H2O + Dextrin => 2 D-Glucose in the cytosol. Maltodextrin glucosidase  dextrin, encoded by WP_051330637.1.
- Beta D glucose 6 phosphate <=> Beta D Glucose 1 phosphate in the cytosol. B phosphoglucomutase (EC 5.4.2.6), no gene assigned.
- H2O + Salicin 6-phosphate => D-Glucose 6-phosphate + 2 Hydroxymethyl phenol in the cytosol. Salicin 6 phosphate glucohydrolase (EC 3.2.1.86), encoded by WP_029013155.1.

Genes: WP_029013530.1, WP_029013155.1, WP_051329723.1, WP_029014818.1, WP_051330637.1